Organism: Homo sapiens

Components:
TIMM44 (Mitochondrial import inner membrane translocase subunit TIM44, UniProt O43615)
GNAL (Guanine nucleotide-binding protein G(olf) subunit alpha, UniProt P38405)
MAGED2 (Melanoma-associated antigen D2, UniProt Q9UNF1)

hu.MAP: huMAP3_04536.1
Evidence: machine learning method evidence used in automatic assertion (ECO:0008004)

Complex: Predicted complex GNAL-MAGED2-TIMM44
Complex Portal accession: CPX-19693